# Aminoacyl-tRNA biosynthesis - Nostoc cf. commune
KEGG pathway ncf00970
Organism: Nostoc cf. commune (Prokaryotes > Bacteria > Cyanobacteriota > Nostoc)
Projected from a reference pathway through KEGG orthologs, so not all of it need apply to this organism.
Only part of this genome's gene assignments is listed here.
Class: Genetic Information Processing > Translation

Reactions:
  L-Tyrosine => L-Tyrosyl-tRNA(Tyr). ATP + L-Tyrosine + tRNA(Tyr) <=> AMP + Diphosphate + L-Tyrosyl-tRNA(Tyr) (R02918, EC 6.1.1.1). Catalysed by tyrosyl-tRNA synthetase: tyrS (ANSO36C_23790).
  L-Alanine => L-Alanyl-tRNA. ATP + L-Alanine + tRNA(Ala) <=> AMP + Diphosphate + L-Alanyl-tRNA (R03038, EC 6.1.1.7). Catalysed by alanyl-tRNA synthetase: ANSO36C_20020.
  L-Arginine => L-Arginyl-tRNA(Arg). ATP + L-Arginine + tRNA(Arg) <=> AMP + Diphosphate + L-Arginyl-tRNA(Arg) (R03646, EC 6.1.1.19). Catalysed by arginyl-tRNA synthetase: argS (ANSO36C_18580).
  L-Asparagine => L-Asparaginyl-tRNA(Asn). ATP + L-Asparagine + tRNA(Asn) <=> AMP + Diphosphate + L-Asparaginyl-tRNA(Asn) (R03648, EC 6.1.1.22). Catalysed by asparaginyl-tRNA synthetase: asnS (ANSO36C_30190).
  L-Asparaginyl-tRNA(Asn) => L-Aspartyl-tRNA(Asn). L-Asparaginyl-tRNA(Asn) + L-Glutamate + Orthophosphate + ADP <=> L-Aspartyl-tRNA(Asn) + L-Glutamine + ATP + H2O (R04212, EC 6.3.5.6). Catalysed by aspartyl-tRNA(Asn)/glutamyl-tRNA(Gln) amidotransferase subunit A: gatA (ANSO36C_47310); aspartyl-tRNA(Asn)/glutamyl-tRNA(Gln) amidotransferase subunit C: gatC (ANSO36C_53730).
  L-Cysteine => L-Cysteinyl-tRNA(Cys). ATP + L-Cysteine + tRNA(Cys) <=> AMP + Diphosphate + L-Cysteinyl-tRNA(Cys) (R03650, EC 6.1.1.16). Catalysed by cysteinyl-tRNA synthetase: cysS (ANSO36C_22410).
  Glutaminyl-tRNA => L-Glutamyl-tRNA(Gln). Glutaminyl-tRNA + L-Glutamate + Orthophosphate + ADP <=> L-Glutamyl-tRNA(Gln) + L-Glutamine + ATP + H2O (R03905, EC 6.3.5.7). Catalysed by aspartyl-tRNA(Asn)/glutamyl-tRNA(Gln) amidotransferase subunit A: gatA; aspartyl-tRNA(Asn)/glutamyl-tRNA(Gln) amidotransferase subunit C: gatC.
  Glycine => Glycyl-tRNA(Gly). ATP + Glycine + tRNA(Gly) <=> AMP + Diphosphate + Glycyl-tRNA(Gly) (R03654, EC 6.1.1.14). Catalysed by glycyl-tRNA synthetase alpha chain: glyQ (ANSO36C_39020); glycyl-tRNA synthetase beta chain: glyS (ANSO36C_52370).
  L-Histidine => L-Histidyl-tRNA(His). ATP + L-Histidine + tRNA(His) <=> AMP + Diphosphate + L-Histidyl-tRNA(His) (R03655, EC 6.1.1.21). Catalysed by histidyl-tRNA synthetase: hisS (ANSO36C_20800).
  L-Isoleucine => L-Isoleucyl-tRNA(Ile). ATP + L-Isoleucine + tRNA(Ile) <=> AMP + Diphosphate + L-Isoleucyl-tRNA(Ile) (R03656, EC 6.1.1.5). Catalysed by isoleucyl-tRNA synthetase: ileS (ANSO36C_07720).
  L-Leucine => L-Leucyl-tRNA. ATP + L-Leucine + tRNA(Leu) <=> AMP + Diphosphate + L-Leucyl-tRNA (R03657, EC 6.1.1.4). Catalysed by leucyl-tRNA synthetase: leuS (ANSO36C_05460).
  L-Lysine => L-Lysyl-tRNA. ATP + L-Lysine + tRNA(Lys) <=> AMP + Diphosphate + L-Lysyl-tRNA (R03658, EC 6.1.1.6). Catalysed by lysyl-tRNA synthetase, class II: lysS (ANSO36C_30300).
  L-Methionine => L-Methionyl-tRNA. ATP + L-Methionine + tRNA(Met) <=> AMP + Diphosphate + L-Methionyl-tRNA (R03659, EC 6.1.1.10). Catalysed by methionyl-tRNA synthetase: metG (ANSO36C_31870).
  L-Methionyl-tRNA + 10-Formyltetrahydrofolate <=> Tetrahydrofolate + N-Formylmethionyl-tRNA (R03940, EC 2.1.2.9). Catalysed by methionyl-tRNA formyltransferase: fmt (ANSO36C_48880).
  L-Phenylalanine => L-Phenylalanyl-tRNA(Phe). ATP + L-Phenylalanine + tRNA(Phe) <=> AMP + Diphosphate + L-Phenylalanyl-tRNA(Phe) (R03660, EC 6.1.1.20). Catalysed by phenylalanyl-tRNA synthetase alpha chain: pheS (ANSO36C_44610).
  L-Proline => L-Prolyl-tRNA(Pro). ATP + L-Proline + tRNA(Pro) <=> AMP + Diphosphate + L-Prolyl-tRNA(Pro) (R03661, EC 6.1.1.15). Catalysed by prolyl-tRNA synthetase: proS (ANSO36C_25530).
  L-Serine => L-Seryl-tRNA(Ser). ATP + L-Serine + tRNA(Ser) <=> AMP + Diphosphate + L-Seryl-tRNA(Ser) (R03662, EC 6.1.1.11). Catalysed by seryl-tRNA synthetase: serS (ANSO36C_16710).
  L-Threonine => L-Threonyl-tRNA(Thr). ATP + L-Threonine + tRNA(Thr) <=> AMP + Diphosphate + L-Threonyl-tRNA(Thr) (R03663, EC 6.1.1.3). Catalysed by threonyl-tRNA synthetase: thrS (ANSO36C_03480).
  L-Tryptophan => L-Tryptophanyl-tRNA(Trp). ATP + L-Tryptophan + tRNA(Trp) <=> AMP + Diphosphate + L-Tryptophanyl-tRNA(Trp) (R03664, EC 6.1.1.2). Catalysed by tryptophanyl-tRNA synthetase: trpS (ANSO36C_59300).
  L-Valine => L-Valyl-tRNA(Val). ATP + L-Valine + tRNA(Val) <=> AMP + Diphosphate + L-Valyl-tRNA(Val) (R03665, EC 6.1.1.9). Catalysed by valyl-tRNA synthetase: valS (ANSO36C_32280).
  L-Aspartate => L-Aspartyl-tRNA(Asp). tRNA(Asp) + L-Aspartate + ATP <=> L-Aspartyl-tRNA(Asp) + Diphosphate + AMP (R05577, EC 6.1.1.12). Catalysed by aspartyl-tRNA synthetase: aspS (ANSO36C_48330).
  L-Glutamate => L-Glutamyl-tRNA(Glu). tRNA(Glu) + L-Glutamate + ATP <=> L-Glutamyl-tRNA(Glu) + Diphosphate + AMP (R05578, EC 6.1.1.17). Catalysed by glutamyl-tRNA synthetase: gltX (ANSO36C_27850).
  L-Serine => L-Seryl-tRNA(Sec). ATP + L-Serine + tRNA(Sec) <=> AMP + Diphosphate + L-Seryl-tRNA(Sec) (R08218, EC 6.1.1.11). Catalysed by seryl-tRNA synthetase: serS.

Other genes on the map:
  ANSO36C_t00160: tRNA-Ile [K14227]
